L-alanine degradation via transaminase pathway in Calocera cornea HHB12733

Class: Amino-acid degradation. Proteins placed by automatic annotation (unreviewed entries).

Other members. Genes: CALCODRAFT_523362 (A0A165HGC5)
